MapMan bin: Protein homeostasis > proteolysis > serine-type peptidase activities
Species: Triticum dicoccoides
Database: MapMan bin assignment (PLAZA 5.0)
Identifier: 19.4.2
Parent bin: Protein homeostasis > proteolysis
Child terms with annotated genes: Protein homeostasis > proteolysis > serine-type peptidase activities > S8-class protease (subtilisin) families (48); Protein homeostasis > proteolysis > serine-type peptidase activities > S9-class plastidial glutamyl peptidase (CGEP) (4); Protein homeostasis > proteolysis > serine-type peptidase activities > S10-class serine carboxypeptidase (SCPL) (139); Protein homeostasis > proteolysis > serine-type peptidase activities > S1-class protease (Deg) (20); Protein homeostasis > proteolysis > serine-type peptidase activities > S16-class protease (LON) (17); Protein homeostasis > proteolysis > serine-type peptidase activities > S49-class plastidial protease (SppA) (2); Protein homeostasis > proteolysis > serine-type peptidase activities > S54-class protease (RBL)) (42); Protein homeostasis > proteolysis > serine-type peptidase activities > S28-class serine carboxypeptidase (16); Protein homeostasis > proteolysis > serine-type peptidase activities > mitochondrion Clp-type protease complex (8); Protein homeostasis > proteolysis > serine-type peptidase activities > chloroplast Clp-type protease complex (27)

Protein homeostasis > proteolysis > serine-type peptidase activities > S8-class protease (subtilisin) families (48):
LOC119268952 LOC119269133 LOC119270048 LOC119277122 LOC119278080 LOC119285088 LOC119291469 LOC119294007 LOC119299082 LOC119302586 LOC119311912 LOC119317342 LOC119321045 LOC119322265 LOC119326550 LOC119328544 LOC119328603 LOC119330890 LOC119331460 LOC119335989 LOC119339989 LOC119341286 LOC119345425 LOC119355941 LOC119356017
LOC119356364 LOC119365146 TRIDC2AG056330 TRIDC2BG067890 TRIDC3AG054600 TRIDC3BG047470 TRIDC3BG061190 TRIDC4BG040160 TRIDC5AG033990 TRIDC5AG039940 TRIDC5AG058130 TRIDC5BG003890 TRIDC5BG035870 TRIDC5BG042330 TRIDC5BG050990 TRIDC6AG019620 TRIDC6AG022890 TRIDC6AG050660 TRIDC6AG050850 TRIDC6BG059470 TRIDC7AG017100 TRIDC7BG006450 TRIDC7BG051370

Protein homeostasis > proteolysis > serine-type peptidase activities > S9-class plastidial glutamyl peptidase (CGEP) (4):
TRIDC2BG013480 TRIDC2AG011000 LOC119285514 LOC119296328

Protein homeostasis > proteolysis > serine-type peptidase activities > S10-class serine carboxypeptidase (SCPL) (139):
TRIDC1BG071410, LOC119291998, TRIDC3AG023030, TRIDC4BG050240, TRIDC5BG040480, LOC119302501, TRIDC4AG039720, LOC119268987, TRIDC2BG057190, LOC119294945, LOC119286144, LOC119355001, TRIDC6BG016630, TRIDC7AG067170, LOC119312839, LOC119318295, LOC119340916, LOC119286778, TRIDC1BG002960, TRIDC2AG059470, TRIDC1BG029780, TRIDC7BG028670, TRIDC5AG019540, TRIDC5AG037900, LOC119315600,
TRIDC1BG055900, TRIDC7AG071100, TRIDC5AG038390, TRIDC1BG030730, TRIDC2AG059540, TRIDC3BG016200, TRIDC6BG062250, TRIDC1AG025630, TRIDC5BG040490, LOC119350954, TRIDC4BG045870, TRIDC1AG012270, TRIDC2AG045870, TRIDC4BG014070, TRIDC3BG053650, TRIDC3BG027000, TRIDC6BG062320, TRIDC7BG008000, LOC119269484, LOC119272050, TRIDC4AG006090, TRIDC6BG031700, TRIDC2AG039490, LOC119294947, TRIDC5AG038400,
TRIDC2AG054450, TRIDC3BG070860, LOC119281179, TRIDC1BG062870, LOC119293866, LOC119325245, TRIDC1AG049210, TRIDC2AG007650, TRIDC7AG000450, TRIDC2AG004970, TRIDC7BG048230, TRIDC2BG042500, LOC119309673, LOC119317212, TRIDC5AG038440, TRIDC1BG071140, LOC119295663, TRIDC1BG015090, TRIDC7AG018390, TRIDC2BG005380, LOC119295357, LOC119291999, LOC119364133, LOC119311184, TRIDC7AG055920,
TRIDC4AG039740, TRIDC5AG045840, TRIDC4BG045880, TRIDC4BG002340, TRIDC5BG005410, TRIDC2AG059550, LOC119310816, LOC119279432, LOC119304092, LOC119288601, LOC119323399, LOC119356681, TRIDC2BG062800, LOC119267148, TRIDC1BG065930, TRIDC7AG037280, TRIDC2BG062790, TRIDC5AG019530, TRIDC7AG018380, TRIDC3BG026960, LOC119316573, LOC119286354, TRIDC3AG016760, LOC119293400, TRIDC1AG030630,
TRIDC1BG036100, LOC119293793, TRIDC3AG063160, LOC119319491, LOC119297435, TRIDC4BG062170, TRIDC4AG035940, TRIDC4AG001430, LOC119293783, TRIDC4BG009330, TRIDC6BG013250, LOC119353506, TRIDC1AG030600, LOC119280908, LOC119348821, TRIDC5AG038380, TRIDC3BG021610, LOC119305674, TRIDC7BG065730, TRIDC4BG002330, LOC119297444, TRIDC3BG057070, TRIDC5AG038360, LOC119365896, TRIDC5BG049670,
LOC119305675, TRIDC7BG005730, LOC119305676, LOC119323461, LOC119362675, TRIDC2BG062780, LOC119269284, TRIDC3AG023040, TRIDC5AG038370, TRIDC7AG018530, TRIDC1BG036080, TRIDC7AG014350, LOC119267797, TRIDC3BG048430

Protein homeostasis > proteolysis > serine-type peptidase activities > S1-class protease (Deg) (20):
LOC119286577 LOC119295187 LOC119299100 LOC119317631 LOC119324281 LOC119344108 LOC119348842 LOC119364495 TRIDC1AG016150 TRIDC1AG038900 TRIDC1AG047070 TRIDC1AG060260 TRIDC1BG015850 TRIDC1BG068950 TRIDC2AG047440 TRIDC6AG046480 TRIDC6BG025480 TRIDC6BG054190 TRIDC7AG023850 TRIDC7BG014360

Protein homeostasis > proteolysis > serine-type peptidase activities > S16-class protease (LON) (17):
- LOC119276835 (uncharacterized LOC119276835)
- LOC119286370 (uncharacterized LOC119286370)
- LOC119326707 (LON peptidase N-terminal domain and RING finger protein 2-like)
- LOC119363512 (lon protease-like)
- LOC119314661 (LON peptidase N-terminal domain and RING finger protein 2-like)
- LOC119362304 (lon protease homolog, mitochondrial)
- LOC119354343 (lon protease-like)
- LOC119285898 (LON peptidase N-terminal domain and RING finger protein 1-like)
- TRIDC4AG024660
- LOC119287450 (protein cereblon-like)
- LOC119353186 (lon protease homolog, mitochondrial-like)
- LOC119314656 (lon protease-like)
- LOC119311291 (lon protease homolog 2, peroxisomal)
- LOC119295376 (uncharacterized LOC119295376)
- LOC119349047 (protein cereblon-like)
- LOC119302612 (lon protease homolog 2, peroxisomal-like)
- TRIDC3AG040920

Protein homeostasis > proteolysis > serine-type peptidase activities > S49-class plastidial protease (SppA) (2):
LOC119317733, TRIDC6BG051650

Protein homeostasis > proteolysis > serine-type peptidase activities > S54-class protease (RBL)) (42):
LOC119267936, LOC119267959, LOC119269087, LOC119269881, LOC119277077, LOC119295714, LOC119302544, LOC119302982, LOC119304204, LOC119311657, LOC119336488, LOC119353518, LOC119361894, LOC119362691, LOC119365170, LOC119368707, LOC119369000, TRIDC1AG037260, TRIDC1BG023030, TRIDC1BG042250, TRIDC1BG052060, TRIDC2AG004250, TRIDC2AG057960, TRIDC2BG089890, TRIDC3AG008410,
TRIDC3AG047960, TRIDC3BG011490, TRIDC3BG029150, TRIDC3BG029530, TRIDC3BG050370, TRIDC3BG054140, TRIDC3BG063780, TRIDC4AG028320, TRIDC4AG028800, TRIDC4BG044920, TRIDC4BG059580, TRIDC5AG037360, TRIDC5BG039400, TRIDC5BG050350, TRIDC6AG055110, TRIDC6BG064520, TRIDC7AG035350

Protein homeostasis > proteolysis > serine-type peptidase activities > S28-class serine carboxypeptidase (16):
LOC119336411, LOC119336735, TRIDC1AG027220, TRIDC7AG071340, TRIDC7BG066760, TRIDC1BG033750, LOC119271514, LOC119333798, TRIDC7AG071590, TRIDC3BG050720, TRIDC7BG066780, TRIDC7BG066770, LOC119288993, TRIDC4BG018110, TRIDC3AG044770, TRIDC7BG066690

Protein homeostasis > proteolysis > serine-type peptidase activities > mitochondrion Clp-type protease complex (8):
TRIDC6AG029610, TRIDC6BG035510, TRIDC7AG008720, LOC119287903, TRIDC1BG059620, LOC119277937, TRIDC1AG051980, TRIDC3AG057540

Protein homeostasis > proteolysis > serine-type peptidase activities > chloroplast Clp-type protease complex (27):
- LOC119268103 (ATP-dependent Clp protease proteolytic subunit 3, chloroplastic-like)
- LOC119269100 (clp protease adapter protein ClpF, chloroplastic-like)
- LOC119273925 (ATP-dependent Clp protease proteolytic subunit 4, chloroplastic-like)
- LOC119276039 (ATP-dependent Clp protease proteolytic subunit 3, chloroplastic-like)
- LOC119277090 (clp protease adapter protein ClpF, chloroplastic-like)
- LOC119285507 (ATP-dependent Clp protease proteolytic subunit 5, chloroplastic-like)
- LOC119285816 (ATP-dependent Clp protease proteolytic subunit 6, chloroplastic-like)
- LOC119286613 (ATP-dependent Clp protease ATP-binding subunit ClpA homolog CD4B, chloroplastic-like)
- LOC119290999 (ATP-dependent Clp protease ATP-binding subunit CLPT1, chloroplastic-like)
- LOC119294958 (ATP-dependent Clp protease proteolytic subunit-related protein 1, chloroplastic-like)
- LOC119295905 (ATP-dependent Clp protease proteolytic subunit 6, chloroplastic-like)
- LOC119296296 (ATP-dependent Clp protease proteolytic subunit 5, chloroplastic-like)
- LOC119302294 (chaperone protein ClpC2, chloroplastic)
- LOC119322673 (chaperone protein ClpC1, chloroplastic-like)
- LOC119349824 (ATP-dependent Clp protease proteolytic subunit-related protein 1, chloroplastic-like)
- LOC119352733 (ATP-dependent Clp protease adapter protein CLPS1, chloroplastic-like)
- LOC119364132 (chaperone protein ClpC1, chloroplastic)
- TRIDC1BG035620
- TRIDC2AG008340
- TRIDC2AG041580
- TRIDC2BG002420
- TRIDC2BG045230
- TRIDC3AG026080
- TRIDC3BG029780
- TRIDC4AG010930
- TRIDC4AG019920
- TRIDC4BG029320
